Styrene degradation - Pukyongiella litopenaei
KEGG pathway thas00643
Organism: Pukyongiella litopenaei (Prokaryotes > Bacteria > Alphaproteobacteria > Pukyongiella)
The steps and any description are KEGG's general ones. This genome's genes are matched to them by orthology.
Class: Metabolism > Xenobiotics biodegradation and metabolism

## Reactions
* Homogentisate => 4-Maleylacetoacetate. Homogentisate + Oxygen <=> 4-Maleylacetoacetate (R02519, EC 1.13.11.5). Catalysed by homogentisate 1,2-dioxygenase: C6Y53_03515.
* 4-Maleylacetoacetate <=> 4-Fumarylacetoacetate (R03181, EC 5.2.1.2). Catalysed by maleylacetoacetate isomerase: maiA (C6Y53_03540).
* 4-Fumarylacetoacetate => Fumarate + Acetoacetate. Acetoacetate + Fumarate <=> 4-Fumarylacetoacetate + H2O (R01364, EC 3.7.1.2). Catalysed by fumarylacetoacetase: fahA (C6Y53_03520).
* Acrylic acid => Propenoyl-CoA. Acetyl-CoA + Acrylic acid <=> Acetate + Propenoyl-CoA (R05509, EC 2.8.3.12). Catalysed by glutaconate CoA-transferase, subunit A: C6Y53_04900; glutaconate CoA-transferase, subunit B: C6Y53_04895.
* Lactoyl-CoA => (S)-Lactate. Lactoyl-CoA + Acetate <=> (S)-Lactate + Acetyl-CoA (R05508, EC 2.8.3.1). Catalysed by propionate CoA-transferase: C6Y53_02440.
* Acrylonitrile => Acrylamide. Acrylamide <=> Acrylonitrile + H2O (R05379, EC 4.2.1.84). Catalysed by nitrile hydratase subunit alpha: nthA (C6Y53_01375); nitrile hydratase subunit beta: nthB (C6Y53_01370).
* Acrylamide => Acrylic acid. Acrylic acid + Ammonia <=> Acrylamide + H2O (R05551, EC 3.5.1.4). Catalysed by amidase: C6Y53_02280, C6Y53_07230, C6Y53_14310, C6Y53_16185.
* Phenylacetonitrile => 2-Phenylacetamide. Phenylacetonitrile + H2O <=> 2-Phenylacetamide (R07854, EC 4.2.1.84). Catalysed by nitrile hydratase subunit alpha: nthA; nitrile hydratase subunit beta: nthB.
* 2-Phenylacetamide => Phenylacetic acid. 2-Phenylacetamide + H2O <=> Phenylacetic acid + Ammonia (R02540, EC 3.5.1.4). Catalysed by amidase: C6Y53_02280, C6Y53_07230, C6Y53_14310, C6Y53_16185.
